EMBL GEMs Nitrosospira briensis C 128: Alanine and Aspartate Metabolism
Organism: Nitrosospira briensis C 128
7 reactions and 7 genes.
The model file names no subsystems; reactions are grouped by the subsystem or pathway that their identifiers have in BiGG, VMH, KEGG or MetaCyc, so a group may be only a fragment of its pathway.

- L-Alanine <-> D-Alanine in the cytosol. Alanine racemase (EC 5.1.1.1), encoded by WP_025041099.1.
- 2-Oxoglutarate + L-Alanine <-> L-Glutamate + Pyruvate in the cytosol. L-alanine transaminase (EC 2.6.1.2), encoded by WP_025040029.1.
- 2-Oxoglutarate + L-Aspartate <-> L-Glutamate + Oxaloacetate in the cytosol. Aspartate transaminase (EC 2.6.1.1), encoded by WP_025039689.1.
- 4-Phospho-L-aspartate + H+ + NADPH -> L-Aspartate 4-semialdehyde + NADP+ + Phosphate in the cytosol. Aspartate semialdehyde dehydrogenase  irreversible (EC 1.2.1.11), encoded by WP_025041596.1.
- L-Asparagine + H2O -> L-Aspartate + Ammonium in the cytosol. L-asparaginase (EC 3.5.1.38), encoded by WP_025041152.1.
- L-Aspartate + ATP + L-Glutamine + H2O -> AMP + L-Asparagine + L-Glutamate + H+ + Diphosphate in the cytosol. Asparagine synthase (glutamine-hydrolysing) (EC 6.3.5.4), encoded by WP_025040848.1.
- L-Aspartate + H2O + O2 -> Hydrogen peroxide + Ammonium + Oxaloacetate in the cytosol. L-aspartate oxidase (EC 1.4.3.2), encoded by WP_025040204.1.

Genes: WP_025041099.1, WP_025040029.1, WP_025041596.1, WP_025041152.1, WP_025040848.1, WP_025040204.1, WP_025039689.1